Organism: Nocardia bhagyanarayanae. Proteins placed by automatic annotation (unreviewed entries).

Other members. Genes: FB390_1093 (A0A543F6V7)

Pathway: methylamine degradation (one-carbon metabolism) in Nocardia bhagyanarayanae.
